A KEGG organism pathway
Organism: Anarhichas minor (spotted wolffish) (Eukaryotes > Animals > Fishes > other Teleostei)
Projected from a reference pathway through KEGG orthologs, so not all of it need apply to this organism.
Only part of this genome's gene assignments is listed here.

Genes
pole (142957644): DNA polymerase epsilon subunit 1 [K02324; EC 2.7.7.7]
pole2 (142968161): DNA polymerase epsilon subunit 2 [K02325; EC 2.7.7.7]
pole3 (142934246): DNA polymerase epsilon subunit 3 [K02326; EC 2.7.7.7]
pold1 (142944980): DNA polymerase delta subunit 1 [K02327; EC 2.7.7.7]
pold2 (142964219): DNA polymerase delta subunit 2 [K02328]
polb (142957239): DNA polymerase beta [K02330; EC 2.7.7.7, 4.2.99.-]
polg (142947352): DNA polymerase gamma 1 [K02332; EC 2.7.7.7]
pole4 (142946963): DNA polymerase epsilon subunit 4 [K03506; EC 2.7.7.7]
poll (142948495): DNA polymerase lambda [K03512; EC 2.7.7.7, 4.2.99.-]
unga (142957216): uracil-DNA glycosylase [K03648; EC 3.2.2.27]
fen1 (142937496): flap endonuclease-1 [K04799; EC 3.1.-.-]
142956925: flap endonuclease-1 [K04799; EC 3.1.-.-]
pcna (142957414): proliferating cell nuclear antigen [K04802]
neil3 (142962594): endonuclease VIII-like 3 [K10569; EC 3.2.2.-, 4.2.99.18]
rfc1 (142949380): replication factor C subunit 1 [K10754]
rfc4 (142935081): replication factor C subunit 2/4 [K10755]
rfc2 (142960130): replication factor C subunit 2/4 [K10755]
rfc3 (142960578): replication factor C subunit 3/5 [K10756]
rfc5 (142964305): replication factor C subunit 3/5 [K10756]
apex1 (142932035): AP endonuclease 1 [K10771; EC 3.1.11.2]
lig3 (142959912): DNA ligase 3 [K10776; EC 6.5.1.1]
parp3 (142970531): protein mono-ADP-ribosyltransferase 3/4 [K10798; EC 2.4.2.-]
hmgb1b (142959121): high mobility group protein B1 [K10802]
xrcc1 (142965716): DNA-repair protein XRCC1 [K10803]
tdp1 (142933765): tyrosyl-DNA phosphodiesterase 1 [K10862; EC 3.1.4.-]
aptx (142949549): aprataxin [K10863; EC 3.6.1.70, 3.6.1.71, 3.6.1.72]
adprs (142967903): poly(ADP-ribose) glycohydrolase ARH3 [K11687; EC 3.2.1.143]
tdg.1 (142947747): thymine-DNA glycosylase [K20813; EC 3.2.2.29]
parp1 (142942150): poly [ADP-ribose] polymerase 1 [K24070; EC 2.4.2.30]
parp2 (142956435): poly [ADP-ribose] polymerase 2 [K28005; EC 2.4.2.30]

This pathway is Base excision repair - Anarhichas minor (spotted wolffish).
KEGG pathway amir03410
Class: Genetic Information Processing > Replication and repair
